MapMan bin: Coenzyme metabolism > molybdenum cofactor biosynthesis > precursor Z biosynthesis > cyclic pyranopterin monophosphate synthase (CNX2)
Species: Chenopodium quinoa
Database: MapMan bin assignment (PLAZA 5.0)
Identifier: 7.1.1.1
Parent bin: Coenzyme metabolism > molybdenum cofactor biosynthesis > precursor Z biosynthesis

Genes assigned to this bin (2):
- LOC110709959 (GTP 3',8-cyclase, mitochondrial-like)
- LOC110697825 (GTP 3',8-cyclase, mitochondrial-like)
